# LEJA1 targets

Organism: Solanum lycopersicum
Source: PlantRegMap
Method: promoter scan with the factor's binding motif, no further support

Genes with the motif in their promoter (303):
Solyc05g015240.1, Solyc04g025430.1, Solyc04g072200.1, Solyc06g054410.2, Solyc09g018190.1, Solyc00g071180.2, Solyc07g017740.2, Solyc03g113460.1, Solyc06g073570.2, Solyc05g010590.2, Solyc06g082390.2, Solyc00g112700.1, FBA6, Solyc01g013980.1, Solyc08g079200.1, Solyc02g083330.1, Solyc03g097470.2, Solyc00g005870.1, Solyc12g056310.1, Solyc01g018040.1, Solyc11g020220.1, Solyc12g040870.1, Solyc08g065160.2, Solyc01g095540.2, Solyc01g017870.1,
Solyc06g072860.1, Solyc11g042560.1, Solyc02g071510.2, Solyc05g055260.2, Solyc08g005470.2, Solyc04g071480.1, Solyc01g058000.2, Solyc03g051900.2, Solyc01g097520.2, Solyc12g095790.1, Solyc00g006590.1, Solyc02g050330.1, Solyc08g078330.2, Solyc09g057930.1, Solyc08g013920.2, Solyc09g065040.1, Solyc03g113290.2, ABCG10, Solyc11g020970.1, Solyc03g093090.1, Solyc02g067520.2, Solyc01g081350.1, Solyc11g069650.1, Solyc02g088080.1, Solyc03g044240.1,
SGT1-1, Solyc08g082940.2, Solyc01g107120.2, Solyc01g057620.1, Solyc04g076280.2, Solyc09g010060.2, Solyc03g070440.2, Solyc03g120420.2, Solyc06g063230.2, Solyc07g065240.1, Solyc02g089570.2, Solyc04g017650.2, Solyc04g008630.2, Solyc09g018460.1, Solyc11g020630.1, Solyc05g008360.1, Solyc03g097420.2, Solyc11g009000.1, Solyc09g007770.2, Solyc03g044230.1, Solyc01g016470.2, Solyc10g019240.1, Solyc03g097600.2, Solyc04g016130.2, Solyc09g092700.2,
Solyc07g043100.1, Solyc02g065690.2, Solyc01g106140.1, Solyc08g067640.1, Solyc02g086450.1, Solyc06g072510.2, Solyc06g051070.1, Solyc06g009040.2, Solyc06g059920.1, Solyc09g089490.2, Solyc06g050670.1, Solyc09g089690.2, Solyc07g063520.2, Solyc03g118860.2, Solyc06g007730.1, Solyc06g009190.2, Solyc03g110840.1, Solyc09g097780.2, Solyc05g050580.2, Solyc10g075070.1, Solyc05g010120.2, Solyc07g065620.2, Solyc07g006580.2, TRM27/28b, Solyc08g083110.2,
Solyc02g063310.2, Solyc01g073910.2, Solyc03g080060.1, Solyc03g006050.2, Solyc11g065300.1, Solyc06g007810.1, Solyc09g083080.2, Solyc10g079940.1, Solyc11g020660.1, Solyc10g081240.1, Solyc05g054200.2, Solyc09g010690.2, Solyc03g116400.2, Solyc02g078860.2, Solyc01g066010.1, Solyc07g043680.2, Solyc08g045840.1, Solyc05g051310.1, PLC7, Solyc07g045500.1, Solyc08g006330.2, Solyc04g077020.2, Solyc05g018700.2, Solyc04g071690.2, Solyc09g089510.2,
Solyc07g048120.2, Solyc01g087960.1, Solyc07g043640.2, Solyc07g021740.1, Solyc06g007720.2, Solyc06g071690.2, Solyc06g017910.1, Solyc03g093820.1, Solyc03g046250.1, Solyc11g033280.1, Solyc07g021700.2, Solyc04g008310.1, Solyc00g153680.1, Solyc01g096910.2, Rab11a, Solyc11g043210.1, Solyc02g090580.2, Solyc02g078550.2, Solyc01g011430.2, Solyc10g076220.1, Solyc10g050790.1, Solyc12g039190.1, Solyc03g114360.2, Solyc04g072190.2, Solyc09g018250.2,
Solyc01g087030.2, Solyc08g061700.1, Solyc12g044400.1, Solyc01g065920.1, Solyc03g007880.1, Solyc06g076950.2, Solyc12g088950.1, Solyc11g044430.1, Solyc05g006520.2, Solyc05g051420.1, Solyc12g055800.1, Solyc09g075220.1, Solyc01g110160.2, Solyc02g032290.1, Solyc02g064990.2, Solyc11g070000.1, Solyc05g050170.1, Solyc03g019650.2, Solyc04g077500.2, Solyc08g077910.2, Solyc10g085030.1, Solyc03g116390.2, Solyc02g022880.1, Solyc10g081990.1, Solyc11g069970.1,
Solyc01g108050.2, Solyc11g072350.1, Solyc03g058190.2, Solyc04g011720.2, Solyc01g074050.1, Solyc02g094000.1, Solyc07g065480.2, Solyc10g085730.1, Solyc08g005480.2, Solyc10g006780.2, OPR1, Solyc05g010540.2, Solyc06g060870.1, Solyc03g095460.1, Solyc06g060770.2, Solyc08g016250.1, Solyc05g006970.2, Solyc08g066710.1, Solyc05g012170.1, Solyc10g008840.2, Solyc01g006530.1, Solyc07g064450.2, Solyc09g063070.2, Solyc01g094630.2, Solyc12g099310.1,
Solyc12g098170.1, Solyc01g108060.1, Solyc08g016760.1, Solyc04g005260.1, Solyc04g082590.2, Solyc07g053280.2, Solyc00g097260.1, Solyc04g076470.1, Solyc03g078250.1, Solyc12g036930.1, Solyc08g006400.1, Solyc03g078710.1, Solyc12g019000.1, Solyc01g100580.2, Solyc12g019820.1, Solyc01g103470.2, Solyc07g062510.2, Solyc03g034250.2, Solyc08g068850.2, Solyc01g011110.1, MBF1, Solyc12g006270.1, Solyc05g018230.2, Solyc07g064780.1, Solyc06g073590.2,
Solyc03g025810.2, Solyc11g006110.1, Solyc09g065000.2, Solyc04g007720.2, Solyc05g014530.1, Solyc11g005060.1, Solyc06g008950.1, Solyc08g007310.2, Solyc06g035930.1, Solyc01g080380.2, Solyc06g054000.1, Solyc07g066300.2, Solyc02g005280.1, LAT52, SEU1, Solyc05g051190.1, Solyc01g109330.2, Solyc04g024710.2, Solyc02g030140.1, Solyc08g083450.1, Solyc06g068930.1, Solyc07g045060.1, Solyc12g005430.1, Solyc03g095730.2, RNALE,
Solyc05g016320.1, Solyc05g050710.2, Solyc08g021840.1, Solyc12g089350.1, Solyc12g070120.1, Solyc03g113730.2, Solyc05g052280.2, Solyc08g077920.2, Solyc09g007050.1, Solyc04g005100.2, Solyc03g043910.2, Solyc10g008860.1, Solyc06g059840.2, Solyc02g069540.1, Solyc06g083310.2, Solyc03g116330.2, Solyc08g006110.2, Solyc12g009190.1, Solyc03g111780.1, ABCG45, Solyc02g077420.2, Solyc11g006440.1, Solyc02g083180.2, Solyc10g005410.2, Solyc01g110530.2,
Solyc12g036920.1, Solyc03g083770.1, Solyc01g108070.2, Solyc02g005540.1, Solyc11g020080.1, Solyc07g047840.2, Solyc02g079580.2, Solyc01g111980.2, Solyc06g084460.2, Solyc01g103560.2, Solyc10g076840.1, Solyc11g016910.1, PDH, Solyc07g032700.1, Solyc11g020050.1, Solyc01g005980.2, Solyc02g081340.2, Solyc08g062270.1, Solyc11g031970.1, Solyc01g110320.2, Solyc04g071850.1, Solyc03g005080.2, Solyc12g009150.1, Solyc12g099890.1, Solyc10g005080.2,
Solyc09g074780.2, Solyc03g104810.2, Solyc08g078860.2

Transcription factor gene: Solyc05g007180.2
Product: jasmonic acid 1
